# Riboflavin metabolism - Escherichia albertii
KEGG pathway eal00740
Organism: Escherichia albertii (Prokaryotes > Bacteria > Enterobacteria > Escherichia)
Projected from a reference pathway through KEGG orthologs, so not all of it need apply to this organism.
Only part of this genome's gene assignments is listed here.
Class: Metabolism > Metabolism of cofactors and vitamins

Riboflavin biosynthesis, plants and bacteria, GTP => riboflavin/FMN/FAD (module M00125, complete in this genome):
1) GTP => 2,5-Diamino-6-(5-phospho-D-ribosylamino)pyrimidin-4(3H)-one. GTP + 4 H2O <=> Formate + 2,5-Diamino-6-(5-phospho-D-ribosylamino)pyrimidin-4(3H)-one + 2 Orthophosphate (R00425, EC 3.5.4.25). Catalysed by GTP cyclohydrolase II: ribA (EAKF1_ch0157).
2) 2,5-Diamino-6-(5-phospho-D-ribosylamino)pyrimidin-4(3H)-one => 5-Amino-6-(5'-phosphoribosylamino)uracil. 2,5-Diamino-6-(5-phospho-D-ribosylamino)pyrimidin-4(3H)-one + H2O <=> 5-Amino-6-(5'-phosphoribosylamino)uracil + Ammonia (R03459, EC 3.5.4.26). Catalysed by diaminohydroxyphosphoribosylaminopyrimidine deaminase / 5-amino-6-(5-phosphoribosylamino)uracil reductase: ribD (EAKF1_ch1025c).
3) 5-Amino-6-(5'-phosphoribosylamino)uracil => 5-Amino-6-(5'-phospho-D-ribitylamino)uracil. 5-Amino-6-(5'-phospho-D-ribitylamino)uracil + NADP+ <=> 5-Amino-6-(5'-phosphoribosylamino)uracil + NADPH + H+ (R03458, EC 1.1.1.193). Catalysed by diaminohydroxyphosphoribosylaminopyrimidine deaminase / 5-amino-6-(5-phosphoribosylamino)uracil reductase: ribD.
4) 5-Amino-6-(5'-phospho-D-ribitylamino)uracil => 5-Amino-6-(1-D-ribitylamino)uracil. 5-Amino-6-(5'-phospho-D-ribitylamino)uracil + H2O <=> 5-Amino-6-(1-D-ribitylamino)uracil + Orthophosphate (R07280, EC 3.1.3.104). Catalysed by FMN hydrolase / 5-amino-6-(5-phospho-D-ribitylamino)uracil phosphatase: ybjI (EAKF1_ch0629); FMN hydrolase / 5-amino-6-(5-phospho-D-ribitylamino)uracil phosphatase: EAKF1_ch2127c.
5) New starting compound: D-Ribulose 5-phosphate => L-3,4-Dihydroxybutan-2-one 4-phosphate. D-Ribulose 5-phosphate <=> L-3,4-Dihydroxybutan-2-one 4-phosphate + Formate (R07281, EC 4.1.99.12). Catalysed by 3,4-dihydroxy 2-butanone 4-phosphate synthase: ribB (EAKF1_ch2885).
6) 5-Amino-6-(1-D-ribitylamino)uracil + L-3,4-Dihydroxybutan-2-one 4-phosphate => 6,7-Dimethyl-8-(D-ribityl)lumazine. 5-Amino-6-(1-D-ribitylamino)uracil + L-3,4-Dihydroxybutan-2-one 4-phosphate <=> 6,7-Dimethyl-8-(D-ribityl)lumazine + 2 H2O + Orthophosphate (R04457, EC 2.5.1.78). Catalysed by 6,7-dimethyl-8-ribityllumazine synthase: ribH (EAKF1_ch1024c).
7) 6,7-Dimethyl-8-(D-ribityl)lumazine => Riboflavin. 2 6,7-Dimethyl-8-(D-ribityl)lumazine <=> Riboflavin + 5-Amino-6-(1-D-ribitylamino)uracil (R00066, EC 2.5.1.9). Catalysed by riboflavin synthase: ribE (EAKF1_ch4387).
8) Riboflavin => FMN. ATP + Riboflavin <=> ADP + FMN (R00549, EC 2.7.1.26). Catalysed by riboflavin kinase / FMN adenylyltransferase: ribF (EAKF1_ch1399c).
9) FMN => FAD. ATP + FMN <=> Diphosphate + FAD (R00161, EC 2.7.7.2). Catalysed by riboflavin kinase / FMN adenylyltransferase: ribF.

Further reactions:
- FMN => Riboflavin. FMN + H2O <=> Riboflavin + Orthophosphate (R00548, EC 3.1.3.102, 3.1.3.2). Catalysed by 4-phytase / acid phosphatase: appA (EAKF1_ch0429c); acid phosphatase (class B): aphA (EAKF1_ch1833c); FMN hydrolase / 5-amino-6-(5-phospho-D-ribitylamino)uracil phosphatase: ybjI; FMN hydrolase / 5-amino-6-(5-phospho-D-ribitylamino)uracil phosphatase: EAKF1_ch2127c.
- Riboflavin => Reduced riboflavin. Reduced riboflavin + NADP+ <=> Riboflavin + NADPH + H+ (R05707, EC 1.5.1.41). Catalysed by NAD(P)H-flavin reductase: fre (EAKF1_ch2100c).
- FMN => Reduced FMN. Reduced FMN + NAD+ <=> FMN + NADH + H+ (R05705, EC 1.5.1.41). Catalysed by NAD(P)H-flavin reductase: fre.
- Dimethylallyl phosphate + Reduced FMN => Prenylated FMNH2. Dimethylallyl phosphate + Reduced FMN <=> Prenylated FMNH2 + Orthophosphate (R11225, EC 2.5.1.129). Catalysed by flavin prenyltransferase: kpdB (EAKF1_ch3255), ubiX (EAKF1_ch3662).
- Riboflavin => Reduced riboflavin. Reduced riboflavin + NAD+ <=> Riboflavin + NADH + H+ (R09750, EC 1.5.1.41). Catalysed by NAD(P)H-flavin reductase: fre.
- Dimethylallyl diphosphate => Dimethylallyl phosphate. Dimethylallyl diphosphate + H2O <=> Dimethylallyl phosphate + Orthophosphate (R12896, EC 3.6.1.-). Catalysed by ADP-ribose diphosphatase: nudF (EAKF1_ch2895).
- Prenol => Dimethylallyl phosphate. Prenol + ATP <=> Dimethylallyl phosphate + ADP (R12897, EC 2.7.1.-). Catalysed by hydroxyethylthiazole kinase: thiM (EAKF1_ch3914).

Modules complete in this genome:
- Riboflavin biosynthesis, plants and bacteria, GTP => riboflavin/FMN/FAD (M00125)
